# Clcc1
Organism: Mus musculus (translated from human by orthology)
Evidence: text mining, prediction, high-throughput screens or automatic expansion of pathway diagrams; not curated as such by hand
Identifier: Q99LI2
Protein name: Chloride channel CLIC-like protein 1

Text-mined or predicted regulation:
1. Transcription factors without a cited paper, each regulates transcription of Clcc1: Cebpa, E2f4, Ets1, Foxa1, Gata3, Hnf4a, Mitf, Stat1, Tfap2c [PAZAR, DoRothEA confidence D]; E2f1 [ENCODE-proximal, PAZAR, DoRothEA confidence D]